A KEGG organism pathway
Organism: Thermocrinis albus (Prokaryotes > Bacteria > Aquificota > Thermocrinis)
Derived from the reference map by orthology, which does not show that the pathway is active here.

Reaction sequence 1
(1) Pantothenate => D-4'-Phosphopantothenate. ATP + Pantothenate <=> ADP + D-4'-Phosphopantothenate (R03018, EC 2.7.1.33). Catalysed by type III pantothenate kinase: Thal_0892.
(2) D-4'-Phosphopantothenate => (R)-4'-Phosphopantothenoyl-L-cysteine. CTP + D-4'-Phosphopantothenate + L-Cysteine <=> CMP + Diphosphate + (R)-4'-Phosphopantothenoyl-L-cysteine (R04231, EC 6.3.2.5). Catalysed by phosphopantothenoylcysteine decarboxylase / phosphopantothenate---cysteine ligase: Thal_1469.
(3) (R)-4'-Phosphopantothenoyl-L-cysteine => Pantetheine 4'-phosphate. (R)-4'-Phosphopantothenoyl-L-cysteine <=> Pantetheine 4'-phosphate + CO2 (R03269, EC 4.1.1.36). Catalysed by phosphopantothenoylcysteine decarboxylase / phosphopantothenate---cysteine ligase: Thal_1469.
(4) Pantetheine 4'-phosphate <=> Dephospho-CoA. ATP + Pantetheine 4'-phosphate <=> Diphosphate + Dephospho-CoA (R03035, EC 2.7.7.3). Catalysed by pantetheine-phosphate adenylyltransferase: Thal_0677.
(5) Dephospho-CoA => CoA. ATP + Dephospho-CoA <=> ADP + CoA (R00130, EC 2.7.1.24). Catalysed by dephospho-CoA kinase: Thal_0033.

Reaction sequence 2 (genes listed for only part of it)
(1) L-Valine <=> 3-Methyl-2-oxobutanoic acid. L-Valine + 2-Oxoglutarate <=> 3-Methyl-2-oxobutanoic acid + L-Glutamate (R01214, EC 2.6.1.42). Catalysed by branched-chain amino acid aminotransferase: Thal_0472.
(2) 3-Methyl-2-oxobutanoic acid => 2-Dehydropantoate. 5,10-Methylenetetrahydrofolate + 3-Methyl-2-oxobutanoic acid + H2O <=> Tetrahydrofolate + 2-Dehydropantoate (R01226, EC 2.1.2.11). Catalysed by 3-methyl-2-oxobutanoate hydroxymethyltransferase: Thal_0110.
(3) 2-Dehydropantoate <=> (R)-Pantoate. Reaction R02472. No gene is listed for this step.
(4) New starting compound: L-Aspartate => beta-Alanine. L-Aspartate <=> beta-Alanine + CO2 (R00489, EC 4.1.1.11). Catalysed by aspartate 1-decarboxylase: Thal_0687.
(5) (R)-Pantoate + beta-Alanine => Pantothenate. ATP + (R)-Pantoate + beta-Alanine <=> AMP + Diphosphate + Pantothenate (R02473, EC 6.3.2.1). Catalysed by pantoate--beta-alanine ligase: Thal_1265.

Further reactions
  Pantetheine 4'-phosphate <=> Dephospho-CoA. Dephospho-CoA + H2O <=> Pantetheine 4'-phosphate + AMP (R03036, EC 3.6.1.9). Catalysed by nucleoside triphosphate diphosphatase: Thal_0783.
  CoA + Apo-[acyl-carrier protein] => Acyl-carrier protein + Adenosine 3',5'-bisphosphate. CoA + Apo-[acyl-carrier protein] <=> Adenosine 3',5'-bisphosphate + Acyl-carrier protein (R01625, EC 2.7.8.7). Catalysed by holo-[acyl-carrier protein] synthase: Thal_0246.
  Pyruvate => (S)-2-Acetolactate. (S)-2-Acetolactate + CO2 <=> 2 Pyruvate (R00226, EC 2.2.1.6). Catalysed by acetolactate synthase I/II/III large subunit: Thal_1586; acetolactate synthase I/III small subunit: Thal_0953.
  (S)-2-Acetolactate => (R)-2,3-Dihydroxy-3-methylbutanoate. (R)-2,3-Dihydroxy-3-methylbutanoate + NADP+ <=> (S)-2-Acetolactate + NADPH + H+ (R04439, EC 1.1.1.86). Catalysed by ketol-acid reductoisomerase: Thal_0897.
  (R)-2,3-Dihydroxy-3-methylbutanoate => 3-Methyl-2-oxobutanoic acid. (R)-2,3-Dihydroxy-3-methylbutanoate <=> 3-Methyl-2-oxobutanoic acid + H2O (R04441, EC 4.2.1.9). Catalysed by dihydroxy-acid dehydratase: Thal_1387.
  Pantetheine => Pantetheine 4'-phosphate. ATP + Pantetheine <=> ADP + Pantetheine 4'-phosphate (R02971, EC 2.7.1.33). Catalysed by type III pantothenate kinase: Thal_0892.
  N-((R)-Pantothenoyl)-L-cysteine => (R)-4'-Phosphopantothenoyl-L-cysteine. ATP + N-((R)-Pantothenoyl)-L-cysteine <=> ADP + (R)-4'-Phosphopantothenoyl-L-cysteine (R04391, EC 2.7.1.33). Catalysed by type III pantothenate kinase: Thal_0892.

This pathway is Pantothenate and CoA biosynthesis - Thermocrinis albus.
KEGG pathway tal00770
Class: Metabolism > Metabolism of cofactors and vitamins

Modules complete in this genome
  Valine/isoleucine biosynthesis, pyruvate => valine / 2-oxobutanoate => isoleucine (M00019)
  Coenzyme A biosynthesis, pantothenate => CoA (M00120)
